# Valine, leucine and isoleucine biosynthesis - Deinococcus psychrotolerans
KEGG pathway dph00290
Organism: Deinococcus psychrotolerans (Prokaryotes > Bacteria > Deinococcota > Deinococcus)
Projected from a reference pathway through KEGG orthologs, so not all of it need apply to this organism.
Class: Metabolism > Amino acid metabolism

[Leucine biosynthesis, 2-oxoisovalerate => 2-oxoisocaproate (module M00432, complete in this genome)]
1) 3-Methyl-2-oxobutanoic acid + Acetyl-CoA => alpha-Isopropylmalate. alpha-Isopropylmalate + CoA <=> Acetyl-CoA + 3-Methyl-2-oxobutanoic acid + H2O (R01213, EC 2.3.3.13). Catalysed by 2-isopropylmalate synthase: EHF33_00335.
2) alpha-Isopropylmalate <=> (2R,3S)-3-Isopropylmalate. alpha-Isopropylmalate <=> 2-Isopropylmaleate + H2O (R03968, EC 4.2.1.33). Catalysed by 3-isopropylmalate/(R)-2-methylmalate dehydratase large subunit: EHF33_00905; 3-isopropylmalate/(R)-2-methylmalate dehydratase small subunit: EHF33_00915. Then: (2R,3S)-3-Isopropylmalate <=> 2-Isopropylmaleate + H2O (R04001, EC 4.2.1.33). Catalysed by 3-isopropylmalate/(R)-2-methylmalate dehydratase large subunit: EHF33_00905; 3-isopropylmalate/(R)-2-methylmalate dehydratase small subunit: EHF33_00915.
3) (2R,3S)-3-Isopropylmalate => 4-Methyl-2-oxopentanoate. (2R,3S)-3-Isopropylmalate + NAD+ <=> (2S)-2-Isopropyl-3-oxosuccinate + NADH + H+ (R04426, EC 1.1.1.85). Catalysed by 3-isopropylmalate dehydrogenase: leuB (EHF33_00920). Then: 4-Methyl-2-oxopentanoate + CO2 <=> (2S)-2-Isopropyl-3-oxosuccinate (R01652). Non-enzymatic.

[Valine/isoleucine biosynthesis, pyruvate => valine / 2-oxobutanoate => isoleucine (module M00019, partly present)]
1) Pyruvate => (S)-2-Acetolactate. (S)-2-Acetolactate + CO2 <=> 2 Pyruvate (R00226, EC 2.2.1.6). Catalysed by acetolactate synthase I/II/III large subunit: ilvB (EHF33_02065).
2) (S)-2-Acetolactate <=> 3-Hydroxy-3-methyl-2-oxobutanoic acid (R05071, EC 1.1.1.86). Catalysed by ketol-acid reductoisomerase: ilvC (EHF33_02075).
3) 3-Hydroxy-3-methyl-2-oxobutanoic acid <=> (R)-2,3-Dihydroxy-3-methylbutanoate. (R)-2,3-Dihydroxy-3-methylbutanoate + NADP+ <=> 3-Hydroxy-3-methyl-2-oxobutanoic acid + NADPH + H+ (R04440, EC 1.1.1.86). Catalysed by ketol-acid reductoisomerase: ilvC.
- Alternative to steps 2-3: (S)-2-Acetolactate => (R)-2,3-Dihydroxy-3-methylbutanoate. (R)-2,3-Dihydroxy-3-methylbutanoate + NADP+ <=> (S)-2-Acetolactate + NADPH + H+ (R04439, EC 1.1.1.86). Catalysed by ketol-acid reductoisomerase: ilvC.
4) (R)-2,3-Dihydroxy-3-methylbutanoate => 3-Methyl-2-oxobutanoic acid. (R)-2,3-Dihydroxy-3-methylbutanoate <=> 3-Methyl-2-oxobutanoic acid + H2O (R04441, EC 4.2.1.9). Catalysed by dihydroxy-acid dehydratase: ilvD (EHF33_04410).
5) 3-Methyl-2-oxobutanoic acid => L-Valine. Reaction R01214. No gene is listed for this step.
6) New starting compound: 2-Oxobutanoate => (S)-2-Aceto-2-hydroxybutanoate. Pyruvate + 2-Oxobutanoate <=> (S)-2-Aceto-2-hydroxybutanoate + CO2 (R08648, EC 2.2.1.6). Catalysed by acetolactate synthase I/II/III large subunit: ilvB.
7) (S)-2-Aceto-2-hydroxybutanoate <=> (R)-3-Hydroxy-3-methyl-2-oxopentanoate (R05069, EC 1.1.1.86). Catalysed by ketol-acid reductoisomerase: ilvC.
8) (R)-3-Hydroxy-3-methyl-2-oxopentanoate <=> (R)-2,3-Dihydroxy-3-methylpentanoate. (R)-2,3-Dihydroxy-3-methylpentanoate + NADP+ <=> (R)-3-Hydroxy-3-methyl-2-oxopentanoate + NADPH + H+ (R05068, EC 1.1.1.86). Catalysed by ketol-acid reductoisomerase: ilvC.
9) (R)-2,3-Dihydroxy-3-methylpentanoate => (S)-3-Methyl-2-oxopentanoic acid. (R)-2,3-Dihydroxy-3-methylpentanoate <=> (S)-3-Methyl-2-oxopentanoic acid + H2O (R05070, EC 4.2.1.9). Catalysed by dihydroxy-acid dehydratase: ilvD.
10) (S)-3-Methyl-2-oxopentanoic acid => L-Isoleucine. Reaction R02199. No gene is listed for this step.

[Isoleucine biosynthesis, pyruvate => 2-oxobutanoate (module M00535, partly present)]
1) Pyruvate => (R)-2-Methylmalate. Reaction R07399. No gene is listed for this step.
2) (R)-2-Methylmalate => 2-Methylmaleate. (R)-2-Methylmalate <=> 2-Methylmaleate + H2O (R03896, EC 4.2.1.35). Catalysed by 3-isopropylmalate/(R)-2-methylmalate dehydratase large subunit: EHF33_00905; 3-isopropylmalate/(R)-2-methylmalate dehydratase small subunit: EHF33_00915.
3) 2-Methylmaleate => D-erythro-3-Methylmalate. 2-Methylmaleate + H2O <=> D-erythro-3-Methylmalate (R03898, EC 4.2.1.35). Catalysed by 3-isopropylmalate/(R)-2-methylmalate dehydratase large subunit: EHF33_00905; 3-isopropylmalate/(R)-2-methylmalate dehydratase small subunit: EHF33_00915.
4) D-erythro-3-Methylmalate => 2-Oxobutanoate. 2-Oxobutanoate + CO2 + NADH + H+ <=> D-erythro-3-Methylmalate + NAD+ (R00994, EC 1.1.1.85). Catalysed by 3-isopropylmalate dehydrogenase: leuB.

[Further reactions]
- L-Threonine => 2-Oxobutanoate. L-Threonine <=> 2-Oxobutanoate + Ammonia (R00996, EC 4.3.1.19). Catalysed by threonine dehydratase: ilvA (EHF33_11015).
- 3-Methyl-2-oxobutanoic acid => L-Valine. L-Valine + H2O + NAD+ <=> 3-Methyl-2-oxobutanoic acid + Ammonia + NADH + H+ (R01434, EC 1.4.1.9). Catalysed by leucine dehydrogenase: EHF33_11780.
- (S)-3-Methyl-2-oxopentanoic acid => L-Isoleucine. L-Isoleucine + NAD+ + H2O <=> (S)-3-Methyl-2-oxopentanoic acid + Ammonia + NADH + H+ (R02196, EC 1.4.1.9). Catalysed by leucine dehydrogenase: EHF33_11780.
- L-Leucine <=> 4-Methyl-2-oxopentanoate. L-Leucine + H2O + NAD+ <=> 4-Methyl-2-oxopentanoate + Ammonia + NADH + H+ (R01088, EC 1.4.1.9). Catalysed by leucine dehydrogenase: EHF33_11780.

[Modules complete in this genome]
- Leucine biosynthesis, 2-oxoisovalerate => 2-oxoisocaproate (M00432)
